EMBL GEMs Alicyclobacillus mali NBRC 102425: Transport, Outer Membrane Porin
Organism: Alicyclobacillus mali NBRC 102425
63 reactions and 2 genes.
The model file names no subsystems; reactions are grouped by the subsystem or pathway that their identifiers have in BiGG, VMH, KEGG or MetaCyc, so a group may be only a fragment of its pathway.

- 3 Hydroxyphenylacetic acid [extracellular space] <=> 3 Hydroxyphenylacetic acid [periplasm]. 3 hydroxyphenylacetic acid transport via diffusion extracellular to periplasm, encoded by WP_067848901.1.
- L-alanine-D-glutamate-meso-2,6-diaminoheptanedioate-D-alanine [extracellular space] <=> L-alanine-D-glutamate-meso-2,6-diaminoheptanedioate-D-alanine [periplasm]. LalaDgluMdapDala (pentapeptide) transport via diffusion (extracellular to periplasm), no gene assigned.
- Acetate [extracellular space] <=> Acetate [periplasm]. Acetate transport via diffusion (extracellular to periplasm), encoded by WP_067850759.1.
- N-Acetyl-D-glucosamine(anhydrous)N-Acetylmuramic acid [extracellular space] <=> N-Acetyl-D-glucosamine(anhydrous)N-Acetylmuramic acid [periplasm]. GlcNAc-anhMurNAc transport via diffusion (extracellular to periplasm), no gene assigned.
- Arsenite [extracellular space] <=> Arsenite [periplasm]. Arsenite transport via diffusion (extracellular to periplasm), no gene assigned.
- Butanesulfonate [extracellular space] <=> Butanesulfonate [periplasm]. Butanesulfonate transport via diffusion (extracellular to periplasm), encoded by WP_067850759.1.
- Butyrate (n-C4:0) [extracellular space] <=> Butyrate (n-C4:0) [periplasm]. Butyrate transport via diffusion (extracellular to periplasm), encoded by WP_067850759.1.
- Calcium [extracellular space] <=> Calcium [periplasm]. Calcium (Ca+2) transport via diffusion (extracellular to periplasm) (EC 3.6.3.8), encoded by WP_067850759.1.
- Cadmium [extracellular space] <=> Cadmium [periplasm]. Cadmium (Cd+2) transport via diffusion (extracellular to periplasm), encoded by WP_067850759.1.
- Chloride [extracellular space] <=> Chloride [periplasm]. Chloride (Cl-1) transport via diffusion (extracellular to periplasm), encoded by WP_067850759.1.
- CO2 [extracellular space] <=> CO2 [periplasm]. CO2 transport via diffusion (extracellular to periplasm), encoded by WP_067850759.1.
- Co2+ [extracellular space] <=> Co2+ [periplasm]. Cobalt (Co+2) transport via diffusion (extracellular to periplasm), encoded by WP_067850759.1.
- Cu2+ [extracellular space] <=> Cu2+ [periplasm]. Copper (Cu+2) transport via diffusion (extracellular to periplasm), encoded by WP_067850759.1.
- Cu+ [extracellular space] <=> Cu+ [periplasm]. Copper (Cu+1) transport via diffusion (extracellular to periplasm), encoded by WP_067850759.1.
- Cyanate [extracellular space] <=> Cyanate [periplasm]. Cyanate transport via diffusion (extracellular to periplasm), no gene assigned.
- L-Cysteine [extracellular space] <=> L-Cysteine [periplasm]. L-cysteine transport via diffusion (extracellular to periplasm), no gene assigned.
- D-Alanine [extracellular space] <=> D-Alanine [periplasm]. D-Alanine transport via diffusion (extracellular to periplasm), no gene assigned.
- D Arabinose [extracellular space] <=> D Arabinose [periplasm]. D-arabinose transport via diffusion (extracellular to periplasm), encoded by WP_067848901.1.
- Decanoate (n-C10:0) [extracellular space] <=> Decanoate (n-C10:0) [periplasm]. Decanoate transport via diffusion (extracellular to periplasm), no gene assigned.
- D-Lactate [extracellular space] <=> D-Lactate [periplasm]. D-lactate transport via diffusion (extracellular to periplasm), no gene assigned.
- Ethanesulfonate [extracellular space] <=> Ethanesulfonate [periplasm]. Ethanesulfonate transport via diffusion (extracellular to periplasm), encoded by WP_067850759.1.
- Ethanol [extracellular space] <=> Ethanol [periplasm]. Ethanol transport via diffusion (extracellular to periplasm), encoded by WP_067850759.1.
- Fe2+ [extracellular space] <=> Fe2+ [periplasm]. Iron (II) transport via diffusion (extracellular to periplasm), encoded by WP_067850759.1.
- Fe3+ [extracellular space] <=> Fe3+ [periplasm]. Iron (III) transport via diffusion (extracellular to periplasm), encoded by WP_067850759.1.
- Formamide [extracellular space] <=> Formamide [periplasm]. Formamide transport via diffusion extracellular to periplasm, no gene assigned.
- Formate [extracellular space] <=> Formate [periplasm]. Formate transport via diffusion (extracellular to periplasm), encoded by WP_067850759.1.
- L-Galactonate [extracellular space] <=> L-Galactonate [periplasm]. L-galactonate transport via diffusion (extracellular to periplasm), no gene assigned.
- D-Glucuronate [extracellular space] <=> D-Glucuronate [periplasm]. D-glucuronat transport via diffusion (extracellular to periplasm), encoded by WP_067850759.1.
- Glycerol [extracellular space] <=> Glycerol [periplasm]. Glycerol transport via diffusion (extracellular to periplasm), encoded by WP_067850759.1.
- H2O [extracellular space] <=> H2O [periplasm]. H2O transport via diffusion (extracellular to periplasm), encoded by WP_067850759.1 (can also be spontaneous).
- Hydrogen sulfide [extracellular space] <=> Hydrogen sulfide [periplasm]. H2s transport via diffusion (extracellular to periplasm), no gene assigned.
- H2 [extracellular space] <=> H2 [periplasm]. Hydrogen transport via diffusion (extracellular to periplasm), encoded by WP_067850759.1.
- H+ [extracellular space] <=> H+ [periplasm]. Proton transport via diffusion (extracellular to periplasm), encoded by WP_067850759.1.
- Hypoxanthine [extracellular space] <=> Hypoxanthine [periplasm]. Hypoxanthine transport via diffusion (extracellular to periplasm), encoded by WP_067850759.1.
- L-Isoleucine [extracellular space] <=> L-Isoleucine [periplasm]. L-isoleucine transport via diffusion (extracellular to periplasm), encoded by WP_067850759.1.
- Myo-Inositol [extracellular space] <=> Myo-Inositol [periplasm]. Inositol transport via diffusion (extracellular to periplasm), no gene assigned.
- Isethionic acid [extracellular space] <=> Isethionic acid [periplasm]. Isethionate transport via diffusion (extracellular to periplasm), encoded by WP_067850759.1.
- Potassium [extracellular space] <=> Potassium [periplasm]. Potassium transport via diffusion (extracellular to periplasm), encoded by WP_067850759.1.
- L-Leucine [extracellular space] <=> L-Leucine [periplasm]. L-leucine transport via diffusion (extracellular to periplasm), encoded by WP_067850759.1.
- L-Lactate [extracellular space] <=> L-Lactate [periplasm]. L-lactate transport via diffusion (extracellular to periplasm), no gene assigned.
- L-Lysine [extracellular space] <=> L-Lysine [periplasm]. L-lysine transport via diffusion (extracellular to periplasm), encoded by WP_067850759.1.
- Methanol [extracellular space] <=> Methanol [periplasm]. Methanol transport via diffusion (extracellular to periplasm), encoded by WP_067850759.1.
- Mn2+ [extracellular space] <=> Mn2+ [periplasm]. Manganese (Mn+2) transport via diffusion (extracellular to periplasm), encoded by WP_067850759.1.
- Methanesulfonate [extracellular space] <=> Methanesulfonate [periplasm]. Methanesulfonate transport via diffusion (extracellular to periplasm), encoded by WP_067850759.1.
- Sodium [extracellular space] <=> Sodium [periplasm]. Sodium transport via diffusion (extracellular to periplasm), encoded by WP_067850759.1.
- Ammonium [extracellular space] <=> Ammonium [periplasm]. Ammonia transport via diffusion (extracellular to periplasm), encoded by WP_067850759.1 (can also be spontaneous).
- Nickel [extracellular space] <=> Nickel [periplasm]. Nickel transport via diffusion (extracellular to periplasm), encoded by WP_067850759.1.
- Nitrite [extracellular space] <=> Nitrite [periplasm]. Nitrite transport via diffusion (extracellular to periplasm), encoded by WP_067850759.1.
- Nitrate [extracellular space] <=> Nitrate [periplasm]. Nitrate transport via diffusion (extracellular to periplasm), encoded by WP_067850759.1.
- Octanoate (n-C8:0) [extracellular space] <=> Octanoate (n-C8:0) [periplasm]. Octanoate transport via diffusion (extracellular to periplasm), no gene assigned.
- Phosphate [extracellular space] <=> Phosphate [periplasm]. Phosphate transport via diffusion (extracellular to periplasm), encoded by WP_067850759.1.
- Propionate (n-C3:0) [extracellular space] <=> Propionate (n-C3:0) [periplasm]. Propionate transport via diffusion, encoded by WP_067850759.1.
- Putrescine [extracellular space] <=> Putrescine [periplasm]. Putrescine transport via diffusion (extracellular to periplasm), no gene assigned.
- Pyruvate [extracellular space] <=> Pyruvate [periplasm]. Pyruvate transport via diffusion (extracellular to periplasm), encoded by WP_067850759.1.
- Sulfite [extracellular space] <=> Sulfite [periplasm]. Sulfite transport via diffusion (extracellular to periplasm), encoded by WP_067850759.1.
- Sulfate [extracellular space] <=> Sulfate [periplasm]. Sulfate transport via diffusion (extracellular to periplasm), encoded by WP_067850759.1.
- Sulfoacetate [extracellular space] <=> Sulfoacetate [periplasm]. Sulfoaceate transport via diffusion (extracellular to periplasm), encoded by WP_067850759.1.
- Taurine [extracellular space] <=> Taurine [periplasm]. Taurine transport via diffusion (extracellular to periplasm), encoded by WP_067850759.1.
- Thiosulfate [extracellular space] <=> Thiosulfate [periplasm]. Thiosulfate transport via diffusion (extracellular to periplasm), encoded by WP_067850759.1.
- Uracil [extracellular space] <=> Uracil [periplasm]. Uracil transport via diffusion (extracellular to periplasm), no gene assigned.
- L-Valine [extracellular space] <=> L-Valine [periplasm]. L-valine transport via diffusion (extracellular to periplasm), encoded by WP_067850759.1.
- L-Xylulose [extracellular space] <=> L-Xylulose [periplasm]. L-xylulose transport via diffusion (extracellular to periplasm), no gene assigned.
- Zinc [extracellular space] <=> Zinc [periplasm]. Zinc (Zn+2) transport via diffusion (extracellular to periplasm), encoded by WP_067850759.1.

Genes: WP_067848901.1, WP_067850759.1